PlantSEED subsystem: Photosystem I

Organism: Populus trichocarpa. PlantSEED functional roles with their genes and reactions; genes were assigned by protein similarity to curated Arabidopsis enzymes.

Photosystem I subunit Ia PsaA
  genes: Potri.004G128501, Potri.007G061601, Potri.007G061621, Potri.007G062582, Potri.009G016401, Potri.013G141912, Potri.016G089700
  hn + Oxidized-ferredoxins + Plastocyanin-Reduced <=> Oxidized-Plastocyanins + Reduced-ferredoxins
Photosystem I subunit Ib PsaB
  genes: Potri.013G142124
  hn + Oxidized-ferredoxins + Plastocyanin-Reduced <=> Oxidized-Plastocyanins + Reduced-ferredoxins
Photosystem I assembly related protein Ycf3
  genes: Potri.003G065133, Potri.013G141700
  hn + Oxidized-ferredoxins + Plastocyanin-Reduced <=> Oxidized-Plastocyanins + Reduced-ferredoxins
Photosystem I assembly related protein Ycf4
  genes: Potri.013G162400, Potri.016G094067
  hn + Oxidized-ferredoxins + Plastocyanin-Reduced <=> Oxidized-Plastocyanins + Reduced-ferredoxins
Photosystem I subunit VII iron-sulfur center PsaC
  genes: Potri.019G014344
  hn + Oxidized-ferredoxins + Plastocyanin-Reduced <=> Oxidized-Plastocyanins + Reduced-ferredoxins
Photosystem I subunit II PsaD
  genes: Potri.008G151600, Potri.010G089400
  hn + Oxidized-ferredoxins + Plastocyanin-Reduced <=> Oxidized-Plastocyanins + Reduced-ferredoxins
Photosystem I subunit III precursor, plastocyanin (cyt c553) docking protein PsaF
  genes: Potri.001G081500, Potri.003G148900
  hn + Oxidized-ferredoxins + Plastocyanin-Reduced <=> Oxidized-Plastocyanins + Reduced-ferredoxins
Photosystem I subunit IV PsaE
  genes: Potri.002G253800
  hn + Oxidized-ferredoxins + Plastocyanin-Reduced <=> Oxidized-Plastocyanins + Reduced-ferredoxins
Photosystem I subunit IX PsaJ
  genes: Potri.003G067501
  hn + Oxidized-ferredoxins + Plastocyanin-Reduced <=> Oxidized-Plastocyanins + Reduced-ferredoxins
Photosystem I PsaG
  genes: Potri.001G471900, Potri.011G168700
  hn + Oxidized-ferredoxins + Plastocyanin-Reduced <=> Oxidized-Plastocyanins + Reduced-ferredoxins
Photosystem I PsaN
  genes: Potri.005G063300, Potri.007G105900
  hn + Oxidized-ferredoxins + Plastocyanin-Reduced <=> Oxidized-Plastocyanins + Reduced-ferredoxins
Photosystem I PsaO
  genes: Potri.004G199400, Potri.009G160800
  hn + Oxidized-ferredoxins + Plastocyanin-Reduced <=> Oxidized-Plastocyanins + Reduced-ferredoxins
Photosystem I PsaP
  genes: Potri.002G180400, Potri.014G106400
  hn + Oxidized-ferredoxins + Plastocyanin-Reduced <=> Oxidized-Plastocyanins + Reduced-ferredoxins
Photosystem I subunit VI PsaH
  genes: Potri.003G052500
  hn + Oxidized-ferredoxins + Plastocyanin-Reduced <=> Oxidized-Plastocyanins + Reduced-ferredoxins
Photosystem I subunit VIII PsaI
  genes: Potri.013G162500, Potri.016G094033
  hn + Oxidized-ferredoxins + Plastocyanin-Reduced <=> Oxidized-Plastocyanins + Reduced-ferredoxins
Photosystem I subunit X PsaK
  genes: Potri.006G254200, Potri.018G027600
  hn + Oxidized-ferredoxins + Plastocyanin-Reduced <=> Oxidized-Plastocyanins + Reduced-ferredoxins
Photosystem I subunit XI PsaL
  genes: Potri.002G239700, Potri.014G175600
  hn + Oxidized-ferredoxins + Plastocyanin-Reduced <=> Oxidized-Plastocyanins + Reduced-ferredoxins

Class: Energy